Target: LCNL1
Organism: Homo sapiens
Evidence: text mining, prediction, high-throughput screens or automatic expansion of pathway diagrams; not curated as such by hand
Identifier: Q6ZST4
Protein name: Lipocalin-like 1 protein

Text-mined or predicted regulation:
- Transcription factors without a cited paper, each regulates transcription of LCNL1: CEBPA, ESR1, GATA2, GATA3 [PAZAR, DoRothEA confidence D]; TFAP2A [ENCODE-proximal]; TFAP2C [ENCODE-proximal, JASPAR, PAZAR, DoRothEA confidence C]